Pyruvate metabolism - Acetomicrobium mobile
KEGG pathway amo00620
Organism: Acetomicrobium mobile (Prokaryotes > Bacteria > Synergistota > Acetomicrobium)
Genes are placed on KEGG's reference pathway by orthology. The organism may not use every step.
Class: Metabolism > Carbohydrate metabolism

[Pyruvate oxidation, pyruvate => acetyl-CoA (module M00307, complete in this genome)]
1. Pyruvate + Thiamin diphosphate => 2-(alpha-Hydroxyethyl)thiamine diphosphate. Reaction R00014. No gene is listed for this step.
2. 2-(alpha-Hydroxyethyl)thiamine diphosphate + Enzyme N6-(lipoyl)lysine => [Dihydrolipoyllysine-residue acetyltransferase] S-acetyldihydrolipoyllysine + Thiamin diphosphate. Reaction R03270. No gene is listed for this step.
3. [Dihydrolipoyllysine-residue acetyltransferase] S-acetyldihydrolipoyllysine <=> Acetyl-CoA + Enzyme N6-(dihydrolipoyl)lysine. Acetyl-CoA + Enzyme N6-(dihydrolipoyl)lysine <=> CoA + [Dihydrolipoyllysine-residue acetyltransferase] S-acetyldihydrolipoyllysine (R02569, EC 2.3.1.12). Catalysed by pyruvate dehydrogenase E2 component (dihydrolipoyllysine-residue acetyltransferase): Anamo_1259.
Alternative to steps 1-3: Pyruvate => Acetyl-CoA. Pyruvate + CoA + NAD+ <=> Acetyl-CoA + CO2 + NADH + H+ (R00209, EC 1.2.1.104). Catalysed by dihydrolipoyl dehydrogenase: Anamo_1266, Anamo_1899; pyruvate dehydrogenase E2 component (dihydrolipoyllysine-residue acetyltransferase): Anamo_1259. Alternatively: 2 Reduced ferredoxin + Acetyl-CoA + CO2 + 2 H+ <=> 2 Oxidized ferredoxin + Pyruvate + CoA (R01196, EC 1.2.7.1, 1.2.7.11). Catalysed by 2-oxoglutarate/2-oxoacid ferredoxin oxidoreductase subunit alpha: Anamo_0228, Anamo_0788, Anamo_0721; 2-oxoglutarate/2-oxoacid ferredoxin oxidoreductase subunit beta: Anamo_0229, Anamo_0789, Anamo_0722; pyruvate-ferredoxin/flavodoxin oxidoreductase: Anamo_1752. Alternatively: Pyruvate + CoA + Oxidized flavodoxin <=> Acetyl-CoA + CO2 + Reduced flavodoxin (R10866, EC 1.2.8.1). Catalysed by pyruvate-ferredoxin/flavodoxin oxidoreductase: Anamo_1752.
4. Enzyme N6-(dihydrolipoyl)lysine <=> Enzyme N6-(lipoyl)lysine. Enzyme N6-(dihydrolipoyl)lysine + NAD+ <=> Enzyme N6-(lipoyl)lysine + NADH + H+ (R07618, EC 1.8.1.4). Catalysed by dihydrolipoyl dehydrogenase: Anamo_1266, Anamo_1899.

[Further reactions]
Pyruvate <=> Phosphoenolpyruvate. ATP + Pyruvate + Orthophosphate <=> AMP + Phosphoenolpyruvate + Diphosphate (R00206, EC 2.7.9.1). Catalysed by pyruvate, orthophosphate dikinase: Anamo_0090.
Acetyl phosphate <=> Acetate. ATP + Acetate <=> ADP + Acetyl phosphate (R00315, EC 2.7.2.1). Catalysed by acetate kinase: Anamo_0610.
Pyruvate <=> Phosphoenolpyruvate. ATP + Pyruvate + H2O <=> AMP + Phosphoenolpyruvate + Orthophosphate (R00199, EC 2.7.9.2). Catalysed by pyruvate, water dikinase: Anamo_1753, Anamo_1799.
Phosphoenolpyruvate => Pyruvate. ATP + Pyruvate <=> ADP + Phosphoenolpyruvate (R00200, EC 2.7.1.40). Catalysed by pyruvate kinase: Anamo_0663.
Acetyl phosphate => Acetate. Acetyl phosphate + H2O <=> Acetate + Orthophosphate (R00317, EC 3.6.1.7). Catalysed by acylphosphatase: Anamo_0063.
Acetate <=> Acetyl-CoA. ATP + Acetate + CoA <=> ADP + Acetyl-CoA + Orthophosphate (R00229, EC 6.2.1.13). Catalysed by acetate---CoA ligase (ADP-forming): Anamo_1544.
(S)-Malate <=> Pyruvate. (S)-Malate + NAD+ <=> Pyruvate + CO2 + NADH + H+ (R00214, EC 1.1.1.38). Catalysed by malate dehydrogenase (oxaloacetate-decarboxylating): Anamo_1473, Anamo_1372.
Acetyl-CoA => alpha-Isopropylmalate. alpha-Isopropylmalate + CoA <=> Acetyl-CoA + 3-Methyl-2-oxobutanoic acid + H2O (R01213, EC 2.3.3.13). Catalysed by 2-isopropylmalate synthase: Anamo_0150.
Oxaloacetate <=> Phosphoenolpyruvate. ATP + Oxaloacetate <=> ADP + Phosphoenolpyruvate + CO2 (R00341, EC 4.1.1.49). Catalysed by phosphoenolpyruvate carboxykinase (ATP): Anamo_1321.
Phosphoenolpyruvate => Pyruvate. Nucleoside triphosphate + Pyruvate <=> NDP + Phosphoenolpyruvate (R02320, EC 2.7.1.40). Catalysed by pyruvate kinase: Anamo_0663.
Oxaloacetate => Pyruvate. Oxaloacetate + 2 Sodium cation <=> Pyruvate + CO2 + 2 Sodium cation (R12212, EC 7.2.4.2). Catalysed by oxaloacetate decarboxylase (Na+ extruding) subunit alpha: Anamo_0680; carboxybiotin decarboxylase: Anamo_2039.
(S)-Malate <=> Fumarate. (S)-Malate <=> Fumarate + H2O (R01082, EC 4.2.1.2). Catalysed by fumarate hydratase subunit alpha: Anamo_2038; fumarate hydratase subunit beta: Anamo_2037.
(S)-Lactate <=> (R)-Lactate (R01450, EC 5.1.2.1). Catalysed by lactate racemase: Anamo_1373, Anamo_1831.
(R)-S-Lactoylglutathione => (R)-Lactate. (R)-S-Lactoylglutathione + H2O <=> Glutathione + (R)-Lactate (R01736, EC 3.1.2.6). Catalysed by hydroxyacylglutathione hydrolase: Anamo_0446.

[Compounds on the reference map, across all species]
Pyruvate; Acetyl-CoA; Acetate; Oxaloacetate; Succinate; Formate; Thiamin diphosphate; Phosphoenolpyruvate; Malonyl-CoA; Acetaldehyde; Fumarate; (S)-Malate; (S)-Lactate; Acetyl phosphate; (R)-Lactate; Acetoacetyl-CoA; (S)-Lactaldehyde; Ethanol; Methylglyoxal; (R)-Lactaldehyde; (R)-2-Hydroxybutane-1,2,4-tricarboxylate; (R)-2-Ethylmalate; alpha-Isopropylmalate; Acetylenedicarboxylate; (R)-S-Lactoylglutathione; 2-Hydroxyethylenedicarboxylate; 2-(alpha-Hydroxyethyl)thiamine diphosphate; Acetyl adenylate; 2-Propylmalate; Enzyme N6-(lipoyl)lysine; Enzyme N6-(dihydrolipoyl)lysine; [Dihydrolipoyllysine-residue acetyltransferase] S-acetyldihydrolipoyllysine

[Modules complete in this genome]
Pyruvate oxidation, pyruvate => acetyl-CoA (M00307)

[Related pathways]
Glycolysis / Gluconeogenesis; Citrate cycle (TCA cycle); Fatty acid biosynthesis; Alanine, aspartate and glutamate metabolism; Glycine, serine and threonine metabolism; Valine, leucine and isoleucine biosynthesis; Lysine biosynthesis; Glyoxylate and dicarboxylate metabolism; Propanoate metabolism; Butanoate metabolism; Nicotinate and nicotinamide metabolism
